F511_07736 targets
Dorcoceras hygrometricum, PlantRegMap

Method: promoter scan with the factor's binding motif, no further support

Genes with the motif in their promoter (610):
F511_28866, F511_31596, F511_30859, F511_24315, F511_13314, F511_09401, F511_08491, F511_10158, F511_13159, F511_26971, F511_03584, F511_17139, F511_37733, F511_27157, F511_08490, F511_14369, F511_33402, F511_27851, F511_42144, F511_35310, F511_37634, F511_27914, F511_35986, F511_03773, F511_08704,
F511_39430, F511_25323, F511_42910, F511_41635, F511_10103, F511_33642, F511_30833, F511_09393, F511_28403, F511_08675, F511_25134, F511_13308, F511_24862, F511_02394, F511_42313, F511_08315, F511_24914, F511_41729, F511_03382, F511_12003, F511_37282, F511_14287, F511_25074, F511_34572, F511_21249,
F511_41681, F511_29961, F511_11536, F511_34524, F511_05072, F511_22616, F511_32669, F511_04526, F511_14347, F511_17087, F511_07352, F511_04287, F511_31644, F511_00741, F511_30767, F511_16067, F511_34663, F511_06085, F511_06543, F511_30238, F511_41857, F511_34591, F511_12834, F511_12676, F511_08719,
F511_41866, F511_14664, F511_33582, F511_08110, F511_25997, F511_31402, F511_44669, F511_41372, F511_30871, F511_29955, F511_05808, F511_39084, F511_11492, F511_31580, F511_00269, F511_37972, F511_21186, F511_15101, F511_09121, F511_31181, F511_03017, F511_31597, F511_08084, F511_14300, F511_31143,
F511_17575, F511_02407, F511_46252, F511_11693, F511_46824, F511_28460, F511_42319, F511_15373, F511_02793, F511_14467, F511_02659, F511_14857, F511_09398, F511_04445, F511_08473, F511_02406, F511_25060, F511_06360, F511_21565, F511_07748, F511_19638, F511_05852, F511_41088, F511_38126, F511_06000,
F511_41753, F511_42062, F511_31191, F511_20912, F511_09390, F511_27021, F511_05753, F511_09299, F511_41831, F511_35546, F511_37918, F511_13122, F511_11528, F511_05235, F511_32743, F511_21549, F511_22804, F511_30068, F511_07809, F511_35493, F511_15411, F511_21619, F511_22489, F511_30612, F511_42569,
F511_42938, F511_41041, F511_34442, F511_39705, F511_39937, F511_08889, F511_38502, F511_27973, F511_16205, F511_40064, F511_15350, F511_30374, F511_38962, F511_41832, F511_14216, F511_25149, F511_29704, F511_04653, F511_42817, F511_43410, F511_04573, F511_06146, F511_14561, F511_40302, F511_22446,
F511_15167, F511_06176, F511_02806, F511_23245, F511_07079, F511_17074, F511_36307, F511_08041, F511_12928, F511_40357, F511_03967, F511_16969, F511_24275, F511_19755, F511_00758, F511_04356, F511_34859, F511_43620, F511_06154, F511_24844, F511_36270, F511_40204, F511_31966, F511_28867, F511_26064,
F511_03284, F511_24851, F511_25194, F511_15159, F511_08077, F511_43004, F511_03746, F511_02746, F511_15206, F511_30014, F511_32805, F511_35023, F511_44460, F511_10101, F511_26761, F511_08292, F511_22506, F511_42662, F511_41465, F511_20812, F511_28047, F511_17773, F511_14222, F511_44835, F511_28785,
F511_03749, F511_07994, F511_19125, F511_00615, F511_08928, F511_34850, F511_11970, F511_33972, F511_10256, F511_28430, F511_40579, F511_29960, F511_29453, F511_17909, F511_16464, F511_15705, F511_22521, F511_26901, F511_26595, F511_39358, F511_29119, F511_05438, F511_23299, F511_12861, F511_25544,
F511_36354, F511_36402, F511_03071, F511_04067, F511_16360, F511_27854, F511_05737, F511_18822, F511_29700, F511_03435, F511_23631, F511_11614, F511_30075, F511_23286, F511_32472, F511_43696, F511_04023, F511_20031, F511_36224, F511_02330, F511_16263, F511_32215, F511_36393, F511_19660, F511_13656,
F511_02539, F511_47166, F511_16568, F511_00575, F511_15360, F511_33298, F511_35835, F511_06254, F511_25285, F511_15366, F511_47039, F511_45112, F511_31498, F511_23867, F511_14654, F511_02004, F511_36551, F511_29263, F511_37149, F511_08943, F511_09882, F511_04056, F511_31727, F511_22002, F511_31844,
F511_03207, F511_38822, F511_25748, F511_31927, F511_35084, F511_21697, F511_07317, F511_02825, F511_08862, F511_19350, F511_26260, F511_32289, F511_15560, F511_09028, F511_37969, F511_04380, F511_20102, F511_17511, F511_18357, F511_23278, F511_41082, F511_43262, F511_17937, F511_02749, F511_24295,
F511_10660, F511_23587, F511_33097, F511_38679, F511_24504, F511_16216, F511_45258, F511_45822, F511_38385, F511_10540, F511_08527, F511_47259, F511_02011, F511_00249, F511_08418, F511_11825, F511_21902, F511_07234, F511_04220, F511_08082, F511_01920, F511_07791, F511_37259, F511_06853, F511_35714,
F511_13457, F511_40796, F511_29952, F511_04313, F511_31316, F511_41802, F511_02391, F511_16063, F511_08083, F511_27508, F511_38115, F511_36587, F511_40091, F511_26758, F511_07621, F511_24334, F511_46435, F511_32247, F511_09464, F511_33919, F511_20566, F511_30811, F511_32430, F511_38277, F511_26021,
F511_40820, F511_05385, F511_11050, F511_42377, F511_22242, F511_40593, F511_19465, F511_01347, F511_10722, F511_05197, F511_05394, F511_40129, F511_28768, F511_21168, F511_05791, F511_09476, F511_24118, F511_01048, F511_12091, F511_19945, F511_33881, F511_15876, F511_13359, F511_41055, F511_04310,
F511_34485, F511_26720, F511_15548, F511_18305, F511_16086, F511_29564, F511_02378, F511_05093, F511_31928, F511_04434, F511_28809, F511_14143, F511_34389, F511_17734, F511_04294, F511_33072, F511_20639, F511_19880, F511_20666, F511_29186, F511_21282, F511_27134, F511_33098, F511_34463, F511_04508,
F511_25806, F511_33161, F511_28583, F511_25895, F511_26934, F511_31439, F511_16951, F511_29287, F511_26737, F511_35050, F511_37118, F511_39088, F511_25794, F511_22635, F511_18897, F511_14371, F511_28640, F511_16528, F511_13260, F511_46210, F511_37331, F511_36624, F511_26615, F511_00085, F511_32347,
F511_26081, F511_20958, F511_04336, F511_03645, F511_05950, F511_14776, F511_27356, F511_27599, F511_14814, F511_44139, F511_00582, F511_02944, F511_39662, F511_28228, F511_34544, F511_24963, F511_02148, F511_34086, F511_05387, F511_28052, F511_14316, F511_08496, F511_31296, F511_46694, F511_16214,
F511_29623, F511_12075, F511_38086, F511_20845, F511_03605, F511_05289, F511_34599, F511_05922, F511_31762, F511_10738, F511_22314, F511_13339, F511_46870, F511_39986, F511_43587, F511_23446, F511_44623, F511_08434, F511_31509, F511_08504, F511_17439, F511_42434, F511_00063, F511_26431, F511_38650,
F511_27789, F511_20499, F511_02512, F511_36501, F511_08055, F511_03581, F511_24440, F511_33744, F511_21058, F511_28944, F511_35794, F511_02276, F511_27876, F511_38392, F511_04292, F511_25394, F511_33909, F511_03426, F511_27627, F511_17508, F511_18410, F511_11146, F511_04675, F511_25021, F511_01174,
F511_05903, F511_42764, F511_13272, F511_04322, F511_32097, F511_35189, F511_35856, F511_18201, F511_06084, F511_12843, F511_45711, F511_17293, F511_00714, F511_03287, F511_21401, F511_43180, F511_02430, F511_16548, F511_26745, F511_19584, F511_23559, F511_35770, F511_33191, F511_29967, F511_05309,
F511_46194, F511_23934, F511_37873, F511_21564, F511_08120, F511_44569, F511_44073, F511_40388, F511_27730, F511_08117, F511_32450, F511_17377, F511_35970, F511_14278, F511_40158, F511_43350, F511_06287, F511_11894, F511_32163, F511_30310, F511_10734, F511_25466, F511_34469, F511_39710, F511_22304,
F511_30413, F511_21060, F511_32879, F511_37620, F511_43607, F511_09312, F511_39202, F511_38593, F511_11946, F511_27571, F511_06925, F511_09727, F511_13654, F511_31017, F511_09726, F511_12116, F511_42388, F511_08515, F511_10648, F511_05642, F511_31899, F511_33845, F511_21142, F511_12890, F511_44414,
F511_12055, F511_04967, F511_00932, F511_32516, F511_38743, F511_39778, F511_17696, F511_04300, F511_36268, F511_10306
